Thiamine metabolism - Acidiferrobacter thiooxydans
KEGG pathway aty00730
Organism: Acidiferrobacter thiooxydans (Prokaryotes > Bacteria > other Gammaproteobacteria > Acidiferrobacter)
Projected from a reference pathway through KEGG orthologs, so not all of it need apply to this organism.
Only part of this genome's gene assignments is listed here.
Class: Metabolism > Metabolism of cofactors and vitamins

## Thiamine biosynthesis, prokaryotes, AIR (+ DXP/glycine) => TMP/TPP (module M00895, partly present)
Step 1: Sulfur-carrier protein => Adenylyl-[sulfur-carrier protein]. Reaction R07459.
Step 2: Adenylyl-[sulfur-carrier protein] => Thiocarboxy-[sulfur-carrier protein]. Reaction R07461.
Step 3: New starting compound: Glycine => Iminoglycine. Glycine + Oxygen <=> Iminoglycine + Hydrogen peroxide (R07463, EC 1.4.3.19). Catalysed by glycine oxidase: thiO (A9R16_011280).
Step 4: 1-Deoxy-D-xylulose 5-phosphate + Iminoglycine + Thiocarboxy-[sulfur-carrier protein] => 2-[(2R,5Z)-2-Carboxy-4-methylthiazol-5(2H)-ylidene]ethyl phosphate. 1-Deoxy-D-xylulose 5-phosphate + Iminoglycine + Thiocarboxy-[sulfur-carrier protein] <=> 2-[(2R,5Z)-2-Carboxy-4-methylthiazol-5(2H)-ylidene]ethyl phosphate + Sulfur-carrier protein + 2 H2O (R10247, EC 2.8.1.10). Catalysed by thiazole synthase: A9R16_000035.
Step 5: 2-[(2R,5Z)-2-Carboxy-4-methylthiazol-5(2H)-ylidene]ethyl phosphate => 2-(2-Carboxy-4-methylthiazol-5-yl)ethyl phosphate. Reaction R09977.
Step 6: New starting compound: Aminoimidazole ribotide => 4-Amino-2-methyl-5-(phosphooxymethyl)pyrimidine. Aminoimidazole ribotide + S-Adenosyl-L-methionine <=> 4-Amino-2-methyl-5-(phosphooxymethyl)pyrimidine + 5'-Deoxyadenosine + L-Methionine + Formate + CO (R03472, EC 4.1.99.17). Catalysed by phosphomethylpyrimidine synthase: thiC (A9R16_000235).
Step 7: 4-Amino-2-methyl-5-(phosphooxymethyl)pyrimidine => 4-Amino-5-hydroxymethyl-2-methylpyrimidine diphosphate. ATP + 4-Amino-2-methyl-5-(phosphooxymethyl)pyrimidine <=> ADP + 4-Amino-5-hydroxymethyl-2-methylpyrimidine diphosphate (R04509, EC 2.7.4.7). Catalysed by hydroxymethylpyrimidine/phosphomethylpyrimidine kinase: A9R16_000575.
Step 8: 4-Amino-5-hydroxymethyl-2-methylpyrimidine diphosphate + 2-(2-Carboxy-4-methylthiazol-5-yl)ethyl phosphate => Thiamin monophosphate. 4-Amino-5-hydroxymethyl-2-methylpyrimidine diphosphate + 2-(2-Carboxy-4-methylthiazol-5-yl)ethyl phosphate <=> Thiamin monophosphate + Diphosphate + CO2 (R10712, EC 2.5.1.3). Catalysed by thiamine-phosphate pyrophosphorylase: thiE (A9R16_000580).
Step 9: Thiamin monophosphate => Thiamin diphosphate. ATP + Thiamin monophosphate <=> ADP + Thiamin diphosphate (R00617, EC 2.7.4.16). Catalysed by thiamine-monophosphate kinase: thiL (A9R16_005210).

## Thiamine salvage pathway, HMP/HET => TMP (module M00899, partly present)
Step 1: 5-(2-Hydroxyethyl)-4-methylthiazole => 4-Methyl-5-(2-phosphooxyethyl)thiazole. Reaction R04448.
Step 2: New starting compound: 4-Amino-5-hydroxymethyl-2-methylpyrimidine => 4-Amino-2-methyl-5-(phosphooxymethyl)pyrimidine. ATP + 4-Amino-5-hydroxymethyl-2-methylpyrimidine <=> ADP + 4-Amino-2-methyl-5-(phosphooxymethyl)pyrimidine (R03471, EC 2.7.1.49). Catalysed by hydroxymethylpyrimidine/phosphomethylpyrimidine kinase: A9R16_000575.
Step 3: 4-Amino-2-methyl-5-(phosphooxymethyl)pyrimidine => 4-Amino-5-hydroxymethyl-2-methylpyrimidine diphosphate. Reaction R04509 (A9R16_000575), as in step 7 of module M00895.
Step 4: 4-Amino-5-hydroxymethyl-2-methylpyrimidine diphosphate + 4-Methyl-5-(2-phosphooxyethyl)thiazole => Thiamin monophosphate. 4-Amino-5-hydroxymethyl-2-methylpyrimidine diphosphate + 4-Methyl-5-(2-phosphooxyethyl)thiazole <=> Diphosphate + Thiamin monophosphate (R03223, EC 2.5.1.3). Catalysed by thiamine-phosphate pyrophosphorylase: thiE.

## Further reactions
  Thiamin diphosphate => Thiamin triphosphate. Thiamin diphosphate + ADP <=> Thiamin triphosphate + AMP (R11319, EC 2.7.4.3). Catalysed by adenylate kinase: A9R16_000855.
  D-Glyceraldehyde 3-phosphate + Pyruvate => 1-Deoxy-D-xylulose 5-phosphate. Pyruvate + D-Glyceraldehyde 3-phosphate <=> 1-Deoxy-D-xylulose 5-phosphate + CO2 (R05636, EC 2.2.1.7). Catalysed by 1-deoxy-D-xylulose-5-phosphate synthase: dxs (A9R16_012195).
  [Enzyme]-cysteine + L-Cysteine => [Enzyme]-S-sulfanylcysteine. [Enzyme]-cysteine + L-Cysteine <=> [Enzyme]-S-sulfanylcysteine + L-Alanine (R07460, EC 2.8.1.7). Catalysed by cysteine desulfurase: A9R16_005560, A9R16_013675.
